Carnitine shuttle (mitochondrial) in Macaca mulatta
Subsystem of 9544 (GEMsforTrophicLevels), a genome-scale metabolic model of Macaca mulatta. It holds 112 reactions and 7 genes.

- CoA + O-butanoylcarnitine <-> butyryl-CoA + L-carnitine in the mitochondria. HMR_0161 (EC 2.3.1.7), encoded by CPT2 or CRAT. PMID 12133002, 4475632, 5810070.
- L-carnitine [cytosol] + O-butanoylcarnitine [mitochondria] <-> L-carnitine [mitochondria] + O-butanoylcarnitine [cytosol]. HMR_0160, encoded by SLC25A20. PMID 14598172, 18406340, 6361812, 8132483, 1735445, 1988962, 2351134, 2355017, 7892212.
- L-carnitine [mitochondria] + L-octanoylcarnitine [cytosol] <-> L-carnitine [cytosol] + L-octanoylcarnitine [mitochondria]. HMR_0162, encoded by SLC25A20. PMID 14598172, 18406340, 6361812, 8132483, 1735445, 1988962, 2351134, 2355017, 7892212.
- L-carnitine [cytosol] + O-propanoylcarnitine [mitochondria] <-> L-carnitine [mitochondria] + O-propanoylcarnitine [cytosol]. HMR_2596, encoded by SLC25A29 or SLC25A20. PMID 14598172, 18406340, 6361812, 8132483, 1735445, 1988962, 2351134, 2355017, 7892212.
- CoA + L-octanoylcarnitine <-> L-carnitine + octanoyl-CoA in the mitochondria. HMR_0163 (EC 2.3.1.137), encoded by CROT. PMID 1735445, 1988962, 2355017, 6361812, 7892212.
- L-carnitine [mitochondria] + O-acetylcarnitine [cytosol] -> L-carnitine [cytosol] + O-acetylcarnitine [mitochondria]. HMR_2592, encoded by SLC25A29 or SLC25A20. PMID 14598172, 18406340, 6361812, 8132483, 1735445, 1988962, 2351134, 2355017, 7892212.
- dodecanoylcarnitine [mitochondria] + L-carnitine [cytosol] <-> dodecanoylcarnitine [cytosol] + L-carnitine [mitochondria]. HMR 2603, encoded by SLC22A4 or SLC25A29 or SLC25A20 or SLC22A1.
- CoA + O-acetylcarnitine <-> acetyl-CoA + L-carnitine in the mitochondria. HMR_2593 (EC 2.3.1.7), encoded by CPT2 or CRAT. PMID 14598172, 2351134, 6361812, 8132483.
- CoA + O-propanoylcarnitine <-> L-carnitine + propanoyl-CoA in the mitochondria. HMR_2598 (EC 2.3.1.7), encoded by CPT2 or CRAT. PMID 12133002, 4475632, 5810070.
- L-carnitine [mitochondria] + malonyl-carnitin [cytosol] -> L-carnitine [cytosol] + malonyl-carnitin [mitochondria]. HMR_2600, encoded by SLC22A4 or SLC25A29 or SLC25A20 or SLC22A1. PMID 14598172, 18406340, 6361812, 8132483, 1735445, 1988962, 2351134, 2355017, 7892212.
- L-carnitine [cytosol] + tridecanoylcarnitine [mitochondria] <-> L-carnitine [mitochondria] + tridecanoylcarnitine [cytosol]. HMR_2606, encoded by SLC22A4 or SLC25A29 or SLC25A20 or SLC22A1.
- CoA + malonyl-carnitin <-> L-carnitine + malonyl-CoA in the mitochondria. HMR_2601 (EC 2.3.1.7), encoded by CPT2 or CRAT. PMID 1735445, 1988962, 2355017, 6361812, 7892212.
- CoA + dodecanoylcarnitine <-> lauroyl-CoA + L-carnitine in the mitochondria. Carnitine O-Acetyltransferase (EC 2.3.1.7), encoded by CPT2 or CRAT.
- CoA + tridecanoylcarnitine <-> L-carnitine + tridecanoyl-CoA in the mitochondria. HMR_2607 (EC 2.3.1.7), encoded by CPT2 or CRAT.
- L-carnitine [cytosol] + tetradecanoylcarnitine [mitochondria] <-> L-carnitine [mitochondria] + tetradecanoylcarnitine [cytosol]. HMR 2609, encoded by SLC22A4 or SLC25A29 or SLC25A20 or SLC22A1.
- CoA + tetradecanoylcarnitine <-> L-carnitine + myristoyl-CoA in the mitochondria. Carnitine O-Acetyltransferase (EC 2.3.1.7), encoded by CPT2 or CRAT.
- L-carnitine [cytosol] + tetradecenoylcarnitine(5) [mitochondria] <-> L-carnitine [mitochondria] + tetradecenoylcarnitine(5) [cytosol]. HMR_2612, encoded by SLC22A4 or SLC25A29 or SLC25A20 or SLC22A1.
- (9E)-tetradecenoyl-CoA + L-carnitine <-> CoA + tetradecenoylcarnitine(5) in the mitochondria. Carnitine O-Acetyltransferase (EC 2.3.1.7), encoded by CPT2 or CRAT.
- L-carnitine [cytosol] + tetradecenoylcarnitine(7) [mitochondria] <-> L-carnitine [mitochondria] + tetradecenoylcarnitine(7) [cytosol]. HMR_2616, encoded by SLC22A4 or SLC25A29 or SLC25A20 or SLC22A1.
- (7Z)-tetradecenoyl-CoA + L-carnitine <-> CoA + tetradecenoylcarnitine(7) in the mitochondria. HMR_2618 (EC 2.3.1.7), encoded by CPT2 or CRAT.
- L-carnitine [cytosol] + tetradecenoylcarnitine(9) [mitochondria] <-> L-carnitine [mitochondria] + tetradecenoylcarnitine(9) [cytosol]. HMR 2621, encoded by SLC22A4 or SLC25A29 or SLC25A20 or SLC22A1.
- 5-tetradecenoyl-CoA + L-carnitine <-> CoA + tetradecenoylcarnitine(9) in the mitochondria. Carnitine O-Acetyltransferase (EC 2.3.1.7), encoded by CPT2 or CRAT.
- L-carnitine [cytosol] + pentadecanoylcarnitine [mitochondria] <-> L-carnitine [mitochondria] + pentadecanoylcarnitine [cytosol]. HMR 2624, encoded by SLC22A4 or SLC25A29 or SLC25A20 or SLC22A1.
- CoA + pentadecanoylcarnitine <-> L-carnitine + pentadecanoyl-CoA in the mitochondria. HMR_2625 (EC 2.3.1.7), encoded by CPT2 or CRAT.
- L-carnitine [cytosol] + L-palmitoylcarnitine [mitochondria] <-> L-carnitine [mitochondria] + L-palmitoylcarnitine [cytosol]. HMR_2629, encoded by SLC22A4 or SLC25A29 or SLC25A20 or SLC22A1. PMID 14598172, 18406340, 6361812, 8132483, 1735445, 1988962, 2351134, 2355017, 7892212, 9399886.
- CoA + L-palmitoylcarnitine <-> L-carnitine + palmitoyl-CoA in the mitochondria. HMR_2630 (EC 2.3.1.7), encoded by CPT2 or CRAT. PMID 1735445, 1988962, 2355017, 6361812, 7892212, 7711730.
- hexadecenoylcarnitine(9) [mitochondria] + L-carnitine [cytosol] <-> hexadecenoylcarnitine(9) [cytosol] + L-carnitine [mitochondria]. HMR 2634, encoded by SLC22A4 or SLC25A29 or SLC25A20 or SLC22A1.
- 7-hexadecenoyl-CoA + L-carnitine <-> CoA + hexadecenoylcarnitine(9) in the mitochondria. Carnitine O-Acetyltransferase (EC 2.3.1.7), encoded by CPT2 or CRAT.
- L-carnitine [cytosol] + palmitoleoyl-carnitine [mitochondria] <-> L-carnitine [mitochondria] + palmitoleoyl-carnitine [cytosol]. HMR_2638, encoded by SLC22A4 or SLC25A29 or SLC25A20 or SLC22A1. PMID 14598172, 18406340, 6361812, 8132483, 1735445, 1988962, 2351134, 2355017, 7892212.
- CoA + palmitoleoyl-carnitine <-> L-carnitine + palmitoleoyl-CoA in the mitochondria. HMR_2640 (EC 2.3.1.7), encoded by CPT2 or CRAT. PMID 1735445, 1988962, 2355017, 6361812, 7892212.
- heptadecanoylcarnitine [mitochondria] + L-carnitine [cytosol] <-> heptadecanoylcarnitine [cytosol] + L-carnitine [mitochondria]. HMR 2644, encoded by SLC22A4 or SLC25A29 or SLC25A20 or SLC22A1.
- CoA + heptadecanoylcarnitine <-> heptadecanoyl-CoA + L-carnitine in the mitochondria. HMR_2646 (EC 2.3.1.7), encoded by CPT2 or CRAT.
- heptadecenoylcarnitine(7) [mitochondria] + L-carnitine [cytosol] <-> heptadecenoylcarnitine(7) [cytosol] + L-carnitine [mitochondria]. HMR 2649, encoded by SLC22A4 or SLC25A29 or SLC25A20 or SLC22A1.
- (10Z)-heptadecenoyl-CoA + L-carnitine <-> CoA + heptadecenoylcarnitine(7) in the mitochondria. Carnitine O-Acetyltransferase (EC 2.3.1.7), encoded by CPT2 or CRAT.
- heptadecenoylcarnitine(8) [mitochondria] + L-carnitine [cytosol] <-> heptadecenoylcarnitine(8) [cytosol] + L-carnitine [mitochondria]. HMR 2652, encoded by SLC22A4 or SLC25A29 or SLC25A20 or SLC22A1.
- 9-heptadecenoyl-CoA + L-carnitine <-> CoA + heptadecenoylcarnitine(8) in the mitochondria. Carnitine O-Acetyltransferase (EC 2.3.1.7), encoded by CPT2 or CRAT.
- L-carnitine [cytosol] + stearoylcarnitine [mitochondria] <-> L-carnitine [mitochondria] + stearoylcarnitine [cytosol]. HMR_2655, encoded by SLC22A4 or SLC25A29 or SLC25A20 or SLC22A1.
- CoA + stearoylcarnitine <-> L-carnitine + stearoyl-CoA in the mitochondria. HMR_2656 (EC 2.3.1.7), encoded by CPT2 or CRAT.
- L-carnitine [cytosol] + octadecenoylcarnitine(5) [mitochondria] <-> L-carnitine [mitochondria] + octadecenoylcarnitine(5) [cytosol]. HMR_2658, encoded by SLC22A4 or SLC25A29 or SLC25A20 or SLC22A1.
- (13Z)-octadecenoyl-CoA + L-carnitine <-> CoA + octadecenoylcarnitine(5) in the mitochondria. Carnitine O-Acetyltransferase (EC 2.3.1.7), encoded by CPT2 or CRAT.
- L-carnitine [cytosol] + octadecenoylcarnitine(7) [mitochondria] <-> L-carnitine [mitochondria] + octadecenoylcarnitine(7) [cytosol]. HMR 2661, encoded by SLC22A4 or SLC25A29 or SLC25A20 or SLC22A1.
- CoA + octadecenoylcarnitine(7) <-> cis-vaccenoyl-CoA + L-carnitine in the mitochondria. HMR_2662 (EC 2.3.1.7), encoded by CPT2 or CRAT.
- L-carnitine [cytosol] + L-oleoylcarnitine [mitochondria] <-> L-carnitine [mitochondria] + L-oleoylcarnitine [cytosol]. HMR_2664, encoded by SLC22A4 or SLC25A29 or SLC25A20 or SLC22A1. PMID 14598172, 18406340, 6361812, 8132483, 1735445, 1988962, 2351134, 2355017, 7892212.
- CoA + L-oleoylcarnitine <-> L-carnitine + oleoyl-CoA in the mitochondria. HMR_2665 (EC 2.3.1.7), encoded by CPT2 or CRAT. PMID 1735445, 1988962, 2355017, 6361812, 7892212.
- (9E)-octadecenoylcarnitine [cytosol] + L-carnitine [mitochondria] <-> (9E)-octadecenoylcarnitine [mitochondria] + L-carnitine [cytosol]. HMR 2667, encoded by SLC22A4 or SLC25A29 or SLC25A20 or SLC22A1.
- (9E)-octadecenoyl-CoA + L-carnitine <-> (9E)-octadecenoylcarnitine + CoA in the mitochondria. Carnitine O-Acetyltransferase (EC 2.3.1.7), encoded by CPT2 or CRAT.
- L-carnitine [cytosol] + octadecenoylcarnitine(11) [mitochondria] <-> L-carnitine [mitochondria] + octadecenoylcarnitine(11) [cytosol]. HMR 2670, encoded by SLC22A4 or SLC25A29 or SLC25A20 or SLC22A1.
- (7Z)-octadecenoyl-CoA + L-carnitine <-> CoA + octadecenoylcarnitine(11) in the mitochondria. Carnitine O-Acetyltransferase (EC 2.3.1.7), encoded by CPT2 or CRAT.
- (6Z,9Z)-octadecadienoylcarnitine [cytosol] + L-carnitine [mitochondria] <-> (6Z,9Z)-octadecadienoylcarnitine [mitochondria] + L-carnitine [cytosol]. HMR 2673, encoded by SLC22A4 or SLC25A29 or SLC25A20 or SLC22A1.
- (6Z,9Z)-octadecadienoyl-CoA + L-carnitine <-> (6Z,9Z)-octadecadienoylcarnitine + CoA in the mitochondria. HMR_2674 (EC 2.3.1.7), encoded by CPT2 or CRAT.
- L-carnitine [cytosol] + nonadecanoylcarnitine [mitochondria] <-> L-carnitine [mitochondria] + nonadecanoylcarnitine [cytosol]. HMR 2676, encoded by SLC22A4 or SLC25A29 or SLC25A20 or SLC22A1.
- CoA + nonadecanoylcarnitine <-> L-carnitine + nonadecanoyl-CoA in the mitochondria. Carnitine O-Acetyltransferase (EC 2.3.1.7), encoded by CPT2 or CRAT.
- eicosanoylcarnitine [mitochondria] + L-carnitine [cytosol] <-> eicosanoylcarnitine [cytosol] + L-carnitine [mitochondria]. HMR 2679, encoded by SLC22A4 or SLC25A29 or SLC25A20 or SLC22A1.
- CoA + eicosanoylcarnitine <-> eicosanoyl-CoA + L-carnitine in the mitochondria. HMR_2680 (EC 2.3.1.7), encoded by CPT2 or CRAT.
- eicosenoylcarnitine(7) [mitochondria] + L-carnitine [cytosol] <-> eicosenoylcarnitine(7) [cytosol] + L-carnitine [mitochondria]. HMR 2682, encoded by SLC22A4 or SLC25A29 or SLC25A20 or SLC22A1.
- (13Z)-eicosenoyl-CoA + L-carnitine <-> CoA + eicosenoylcarnitine(7) in the mitochondria. Carnitine O-Acetyltransferase (EC 2.3.1.7), encoded by CPT2 or CRAT.
- eicosenoylcarnitine(9) [mitochondria] + L-carnitine [cytosol] <-> eicosenoylcarnitine(9) [cytosol] + L-carnitine [mitochondria]. HMR 2685, encoded by SLC22A4 or SLC25A29 or SLC25A20 or SLC22A1.
- (11Z)-eicosenoyl-CoA + L-carnitine <-> CoA + eicosenoylcarnitine(9) in the mitochondria. Carnitine O-Acetyltransferase (EC 2.3.1.7), encoded by CPT2 or CRAT.
- eicosenoylcarnitine(11) [mitochondria] + L-carnitine [cytosol] <-> eicosenoylcarnitine(11) [cytosol] + L-carnitine [mitochondria]. HMR 2688, encoded by SLC22A4 or SLC25A29 or SLC25A20 or SLC22A1.
- 9-eicosenoyl-CoA + L-carnitine <-> CoA + eicosenoylcarnitine(11) in the mitochondria. Carnitine O-Acetyltransferase (EC 2.3.1.7), encoded by CPT2 or CRAT.
- (8Z,11Z)-eicosadienoylcarnitine [cytosol] + L-carnitine [mitochondria] <-> (8Z,11Z)-eicosadienoylcarnitine [mitochondria] + L-carnitine [cytosol]. HMR 2691, encoded by SLC22A4 or SLC25A29 or SLC25A20 or SLC22A1.
- (8Z,11Z)-eicosadienoyl-CoA + L-carnitine <-> (8Z,11Z)-eicosadienoylcarnitine + CoA in the mitochondria. Carnitine O-Acetyltransferase (EC 2.3.1.7), encoded by CPT2 or CRAT.
- (5Z,8Z,11Z)-eicosatrienoylcarnitine [cytosol] + L-carnitine [mitochondria] <-> (5Z,8Z,11Z)-eicosatrienoylcarnitine [mitochondria] + L-carnitine [cytosol]. HMR 2695, encoded by SLC22A4 or SLC25A29 or SLC25A20 or SLC22A1.
- (5Z,8Z,11Z)-eicosatrienoyl-CoA + L-carnitine <-> (5Z,8Z,11Z)-eicosatrienoylcarnitine + CoA in the mitochondria. Carnitine O-Acetyltransferase (EC 2.3.1.7), encoded by CPT2 or CRAT.
- heneicosanoylcarnitine [mitochondria] + L-carnitine [cytosol] <-> heneicosanoylcarnitine [cytosol] + L-carnitine [mitochondria]. HMR 2700, encoded by SLC22A4 or SLC25A29 or SLC25A20 or SLC22A1.
- CoA + heneicosanoylcarnitine <-> heneicosanoyl-CoA + L-carnitine in the mitochondria. Carnitine O-Acetyltransferase (EC 2.3.1.7), encoded by CPT2 or CRAT.
- docosanoylcarnitine [mitochondria] + L-carnitine [cytosol] <-> docosanoylcarnitine [cytosol] + L-carnitine [mitochondria]. HMR 2703, encoded by SLC22A4 or SLC25A29 or SLC25A20 or SLC22A1.
- CoA + docosanoylcarnitine <-> docosanoyl-CoA + L-carnitine in the mitochondria. Carnitine O-Acetyltransferase (EC 2.3.1.7), encoded by CPT2 or CRAT.
- docosenoylcarnitine [mitochondria] + L-carnitine [cytosol] <-> docosenoylcarnitine [cytosol] + L-carnitine [mitochondria]. HMR 2706, encoded by SLC22A4 or SLC25A29 or SLC25A20 or SLC22A1.
- (13Z)-docosenoyl-CoA + L-carnitine <-> CoA + docosenoylcarnitine in the mitochondria. Carnitine O-Acetyltransferase (EC 2.3.1.7), encoded by CPT2 or CRAT.
- docosenoylcarnitine(11) [mitochondria] + L-carnitine [cytosol] <-> docosenoylcarnitine(11) [cytosol] + L-carnitine [mitochondria]. HMR 2709, encoded by SLC22A4 or SLC25A29 or SLC25A20 or SLC22A1.
- (11Z)-docosenoyl-CoA + L-carnitine <-> CoA + docosenoylcarnitine(11) in the mitochondria. Carnitine O-Acetyltransferase (EC 2.3.1.7), encoded by CPT2 or CRAT.
- L-carnitine [cytosol] + octadecatrienoylcarnitine [mitochondria] <-> L-carnitine [mitochondria] + octadecatrienoylcarnitine [cytosol]. HMR 2712, encoded by SLC22A4 or SLC25A29 or SLC25A20 or SLC22A1.
- CoA + octadecatrienoylcarnitine <-> L-carnitine + linolenoyl-CoA in the mitochondria. Carnitine O-Acetyltransferase (EC 2.3.1.7), encoded by CPT2 or CRAT.
- (6Z,9Z,12Z,15Z)-octadecatetraenoylcarnitine [cytosol] + L-carnitine [mitochondria] <-> (6Z,9Z,12Z,15Z)-octadecatetraenoylcarnitine [mitochondria] + L-carnitine [cytosol]. HMR 2715, encoded by SLC22A4 or SLC25A29 or SLC25A20 or SLC22A1.
- (6Z,9Z,12Z,15Z)-octadecatetraenoyl-CoA + L-carnitine <-> (6Z,9Z,12Z,15Z)-octadecatetraenoylcarnitine + CoA in the mitochondria. HMR_2716 (EC 2.3.1.7), encoded by CPT2 or CRAT.
- (8Z,11Z,14Z,17Z)-eicosatetraenoylcarnitine [cytosol] + L-carnitine [mitochondria] <-> (8Z,11Z,14Z,17Z)-eicosatetraenoylcarnitine [mitochondria] + L-carnitine [cytosol]. HMR 2718, encoded by SLC22A4 or SLC25A29 or SLC25A20 or SLC22A1.
- (8Z,11Z,14Z,17Z)-eicosatetraenoyl-CoA + L-carnitine <-> (8Z,11Z,14Z,17Z)-eicosatetraenoylcarnitine + CoA in the mitochondria. HMR_2719 (EC 2.3.1.7), encoded by CPT2 or CRAT.
- (5Z,8Z,11Z,14Z,17Z)-eicosapentaenoylcarnitine [cytosol] + L-carnitine [mitochondria] <-> (5Z,8Z,11Z,14Z,17Z)-eicosapentaenoylcarnitine [mitochondria] + L-carnitine [cytosol]. HMR 2722, encoded by SLC22A4 or SLC25A29 or SLC25A20 or SLC22A1.
- (5Z,8Z,11Z,14Z,17Z)-eicosapentaenoyl-CoA + L-carnitine <-> (5Z,8Z,11Z,14Z,17Z)-eicosapentaenoylcarnitine + CoA in the mitochondria. HMR_2724 (EC 2.3.1.7), encoded by CPT2 or CRAT.
- (7Z,10Z,13Z,16Z,19Z)-docosapentaenoylcarnitine [cytosol] + L-carnitine [mitochondria] <-> (7Z,10Z,13Z,16Z,19Z)-docosapentaenoylcarnitine [mitochondria] + L-carnitine [cytosol]. HMR 2727, encoded by SLC22A4 or SLC25A29 or SLC25A20 or SLC22A1.
- (7Z,10Z,13Z,16Z,19Z)-docosapentaenoyl-CoA + L-carnitine <-> (7Z,10Z,13Z,16Z,19Z)-docosapentaenoylcarnitine + CoA in the mitochondria. HMR_2729 (EC 2.3.1.7), encoded by CPT2 or CRAT.
- docosahexaenoylcarnitine [mitochondria] + L-carnitine [cytosol] <-> docosahexaenoylcarnitine [cytosol] + L-carnitine [mitochondria]. HMR 2731, encoded by SLC22A4 or SLC25A29 or SLC25A20 or SLC22A1.
- (4Z,7Z,10Z,13Z,16Z,19Z)-docosahexaenoyl-CoA + L-carnitine <-> CoA + docosahexaenoylcarnitine in the mitochondria. HMR_2732 (EC 2.3.1.7), encoded by CPT2 or CRAT.
- (11Z,14Z,17Z)-eicosatrienoylcarnitine [cytosol] + L-carnitine [mitochondria] <-> (11Z,14Z,17Z)-eicosatrienoylcarnitine [mitochondria] + L-carnitine [cytosol]. HMR 2734, encoded by SLC22A4 or SLC25A29 or SLC25A20 or SLC22A1.
- (11Z,14Z,17Z)-eicosatrienoyl-CoA + L-carnitine <-> (11Z,14Z,17Z)-eicosatrienoylcarnitine + CoA in the mitochondria. Carnitine O-Acetyltransferase (EC 2.3.1.7), encoded by CPT2 or CRAT.
- 13,16,19-docosatrienoylcarnitine [cytosol] + L-carnitine [mitochondria] <-> 13,16,19-docosatrienoylcarnitine [mitochondria] + L-carnitine [cytosol]. HMR 2737, encoded by SLC22A4 or SLC25A29 or SLC25A20 or SLC22A1.
- 13,16,19-docosatrienoyl-CoA + L-carnitine <-> 13,16,19-docosatrienoylcarnitine + CoA in the mitochondria. Carnitine O-Acetyltransferase (EC 2.3.1.7), encoded by CPT2 or CRAT.
- 10,13,16,19-docosatetraenoylcarnitine [cytosol] + L-carnitine [mitochondria] <-> 10,13,16,19-docosatetraenoylcarnitine [mitochondria] + L-carnitine [cytosol]. HMR 2740, encoded by SLC22A4 or SLC25A29 or SLC25A20 or SLC22A1.
- 10,13,16,19-docosatetraenoyl-CoA + L-carnitine <-> 10,13,16,19-docosatetraenoylcarnitine + CoA in the mitochondria. Carnitine O-Acetyltransferase (EC 2.3.1.7), encoded by CPT2 or CRAT.
- L-carnitine [cytosol] + linoleic-carnitine [mitochondria] <-> L-carnitine [mitochondria] + linoleic-carnitine [cytosol]. HMR_2744, encoded by SLC22A4 or SLC25A29 or SLC25A20 or SLC22A1.
- gamma-linolenoylcarnitine [mitochondria] + L-carnitine [cytosol] <-> gamma-linolenoylcarnitine [cytosol] + L-carnitine [mitochondria]. HMR_2748, encoded by SLC22A4 or SLC25A29 or SLC25A20 or SLC22A1.
- CoA + gamma-linolenoylcarnitine <-> gamma-linolenoyl-CoA + L-carnitine in the mitochondria. HMR_2750 (EC 2.3.1.7), encoded by CPT2 or CRAT.
- eicosatrienoylcarnitine [mitochondria] + L-carnitine [cytosol] <-> eicosatrienoylcarnitine [cytosol] + L-carnitine [mitochondria]. HMR 2753, encoded by SLC22A4 or SLC25A29 or SLC25A20 or SLC22A1.
- CoA + eicosatrienoylcarnitine <-> dihomo-gamma-linolenoyl-CoA + L-carnitine in the mitochondria. HMR_2754 (EC 2.3.1.7), encoded by CPT2 or CRAT.
- arachidonyl-carnitine [mitochondria] + L-carnitine [cytosol] <-> arachidonyl-carnitine [cytosol] + L-carnitine [mitochondria]. HMR 2757, encoded by SLC22A4 or SLC25A29 or SLC25A20 or SLC22A1.
- arachidonyl-carnitine + CoA <-> arachidonyl-CoA + L-carnitine in the mitochondria. HMR_2758 (EC 2.3.1.7), encoded by CPT2 or CRAT.
- L-carnitine [cytosol] + ocosatetraenoylcarnitine [mitochondria] <-> L-carnitine [mitochondria] + ocosatetraenoylcarnitine [cytosol]. HMR 2760, encoded by SLC22A4 or SLC25A29 or SLC25A20 or SLC22A1.
- (7Z,10Z,13Z,16Z)-docosatetraenoyl-CoA + L-carnitine <-> CoA + ocosatetraenoylcarnitine in the mitochondria. HMR_2761 (EC 2.3.1.7), encoded by CPT2 or CRAT.
- (4Z,7Z,10Z,13Z,16Z)-docosapentaenoylcarnitine [cytosol] + L-carnitine [mitochondria] <-> (4Z,7Z,10Z,13Z,16Z)-docosapentaenoylcarnitine [mitochondria] + L-carnitine [cytosol]. HMR 2764, encoded by SLC22A4 or SLC25A29 or SLC25A20 or SLC22A1.
- (4Z,7Z,10Z,13Z,16Z)-docosapentaenoyl-CoA + L-carnitine <-> (4Z,7Z,10Z,13Z,16Z)-docosapentaenoylcarnitine + CoA in the mitochondria. HMR_2766 (EC 2.3.1.7), encoded by CPT2 or CRAT.
- eicosadienoylcarnitine [mitochondria] + L-carnitine [cytosol] <-> eicosadienoylcarnitine [cytosol] + L-carnitine [mitochondria]. HMR 2769, encoded by SLC22A4 or SLC25A29 or SLC25A20 or SLC22A1.
- (11Z,14Z)-eicosadienoyl-CoA + L-carnitine <-> CoA + eicosadienoylcarnitine in the mitochondria. Carnitine O-Acetyltransferase (EC 2.3.1.7), encoded by CPT2 or CRAT.
- (13Z,16Z)-docosadienoylcarnitine [cytosol] + L-carnitine [mitochondria] <-> (13Z,16Z)-docosadienoylcarnitine [mitochondria] + L-carnitine [cytosol]. HMR 2772, encoded by SLC22A4 or SLC25A29 or SLC25A20 or SLC22A1.
- (13Z,16Z)-docosadienoyl-CoA + L-carnitine <-> (13Z,16Z)-docosadienoylcarnitine + CoA + H+ in the mitochondria. Carnitine O-Acetyltransferase (EC 2.3.1.7), encoded by CPT2 or CRAT.
- 10,13,16-docosatrienoylcarnitine [cytosol] + L-carnitine [mitochondria] <-> 10,13,16-docosatrienoylcarnitine [mitochondria] + L-carnitine [cytosol]. HMR 2775, encoded by SLC22A4 or SLC25A29 or SLC25A20 or SLC22A1.
- 10,13,16-docosatrienoyl-CoA + L-carnitine <-> 10,13,16-docosatrienoylcarnitine + CoA in the mitochondria. Carnitine O-Acetyltransferase (EC 2.3.1.7), encoded by CPT2 or CRAT.
- 4,8-dimethylnonanoylcarnitine [cytosol] + L-carnitine [mitochondria] <-> 4,8-dimethylnonanoylcarnitine [mitochondria] + L-carnitine [cytosol]. HMR 3520, no gene assigned.
- 4(R),8-dimethyl-nonanoyl-CoA + L-carnitine <-> 4,8-dimethylnonanoylcarnitine + CoA in the mitochondria. HMR_3519, no gene assigned.
- 2,6-dimethylheptanoyl-carnitine [cytosol] + L-carnitine [mitochondria] <-> 2,6-dimethylheptanoyl-carnitine [mitochondria] + L-carnitine [cytosol]. HMR 8418, no gene assigned.
- 2(S),6-dimethyl-heptanoyl-CoA + L-carnitine <-> 2,6-dimethylheptanoyl-carnitine + CoA in the mitochondria. HMR_8417, no gene assigned.
- CoA + linoleic-carnitine -> L-carnitine + linoleoyl-CoA in the mitochondria. HMR_2745 (EC 2.3.1.7), encoded by CPT2 or CRAT.